Threonine biosynthesis in Candidatus Roizmanbacteria bacterium

Genome GCA_016700135.1 (Other_Bacteria); 1 of 3 orthologous groups present.

- ThrC, Threonine synthase (COG0498; EC 4.2.3.1): IPM65_05595 (QQS43595.1, 423 aa)
  O-phospho-L-homoserine + H2O = L-threonine + phosphate
Not found in this genome: ThrB (COG0083), SrkA (COG2334)
